Organism: Trifolium pratense
Source: MapMan bin assignment (PLAZA 5.0)

Genes assigned to this bin (1):
- TPR.G36778

MapMan bin: Protein biosynthesis > translation initiation > Pre-Initiation Complex (PIC) module > eIF2 Met-tRNA binding factor activity > eIF2-GDP recycling complex (eIF2B) > component eIF2B-beta
Identifier: 17.4.1.2.3.2
Parent bin: Protein biosynthesis > translation initiation > Pre-Initiation Complex (PIC) module > eIF2 Met-tRNA binding factor activity > eIF2-GDP recycling complex (eIF2B)
